Organism: Actinomadura rudentiformis. Proteins placed by automatic annotation (unreviewed entries).

Member: phosphoenolpyruvate carboxykinase (GTP) (EC 4.1.1.32). Genes: pckG (F8566_37075, A0A6H9YFT6)
  oxaloacetate + GTP = phosphoenolpyruvate + GDP + CO2 [RHEA:10388]
Member: fructose-bisphosphatase (EC 3.1.3.11). Genes: glpX (F8566_31945, A0A6H9YDX7)
  beta-D-fructose 1,6-bisphosphate + H2O = beta-D-fructose 6-phosphate + phosphate [RHEA:11064]
Member: glucose-6-phosphate isomerase (EC 5.3.1.9). Genes: pgi (F8566_48110, A0A6H9Y8L4)
  alpha-D-glucose 6-phosphate = beta-D-fructose 6-phosphate [RHEA:11816]
Member: triose-phosphate isomerase (EC 5.3.1.1). Genes: tpiA (F8566_13695, A0A6H9YNV6)
  D-glyceraldehyde 3-phosphate = dihydroxyacetone phosphate [RHEA:18585]
Member: pyruvate carboxylase (EC 6.4.1.1). Genes: F8566_39480 (A0A6H9YEM2)
  hydrogencarbonate + pyruvate + ATP = oxaloacetate + ADP + phosphate + H(+) [RHEA:20844]

Pathway: gluconeogenesis (carbohydrate biosynthesis) in Actinomadura rudentiformis.
